Organism: Saccharothrix variisporea. Proteins placed by automatic annotation (unreviewed entries).

Member: pyrroloquinoline-quinone synthase (EC 1.3.3.11). Genes: pqqC (DFJ66_4018, A0A495XGQ2)
  6-(2-amino-2-carboxyethyl)-7,8-dioxo-1,2,3,4,7,8-hexahydroquinoline-2,4-dicarboxylate + 3 O2 = pyrroloquinoline quinone + 2 H2O2 + 2 H2O + H(+) [RHEA:10692]
Member: PqqA peptide cyclase (EC 1.21.98.4). Genes: pqqE (DFJ66_4020, A0A495X963)
  [PQQ precursor protein] + S-adenosyl-L-methionine = E-Y cross-linked-[PQQ precursor protein] + 5'-deoxyadenosine + L-methionine + H(+) [RHEA:56836]
Other members. Genes: pqqB (DFJ66_4021, A0A495X8I3), DFJ66_4017 (A0A495X9V7), DFJ66_4019 (A0A495XAU9)

Pathway: pyrroloquinoline quinone biosynthesis (cofactor biosynthesis) in Saccharothrix variisporea.
